Organism: Daucus carota
Source: MapMan bin assignment (PLAZA 5.0)

Genes assigned to this bin (2):
- DCAR_026981
- DCAR_002512

MapMan bin: Lipid metabolism > fatty acid biosynthesis > citrate shuttle > ATP-dependent citrate lyase heterodimer > beta chain
Identifier: 5.1.1.2.2
Parent bin: Lipid metabolism > fatty acid biosynthesis > citrate shuttle > ATP-dependent citrate lyase heterodimer
